1-deoxy-D-xylulose 5-phosphate biosynthesis in Pseudoalteromonas rubra

Class: Metabolic intermediate biosynthesis. Proteins placed by automatic annotation (unreviewed entries).

Sub-pathway: 1-deoxy-D-xylulose 5-phosphate from D-glyceraldehyde 3-phosphate and pyruvate
Step 1 of 1: 1-deoxy-D-xylulose-5-phosphate synthase (EC 2.2.1.7). Genes: dxs (TW77_00130, A0A0F4R1V3)
  D-glyceraldehyde 3-phosphate + pyruvate + H(+) = 1-deoxy-D-xylulose 5-phosphate + CO2 [RHEA:12605]
